phospholipid desaturation

Organism: Nelumbo nucifera
Source: SacredlotusCyc enzyme list, placed on PMN pathways by enzyme name (computationally predicted pathway/genome database)

Reactions in order:
1. 1-oleoyl-2-oleoyl-phosphatidylcholine + dioxygen + 2 ferrocytochrome b5 + 2 H+ => 1-linoleoyl-2-oleoyl-phosphatidylcholine + 2 H2O + 2 ferricytochrome b5 (EC 1.14.19.22; RXN-8320)
   no enzyme is linked to this step in the database
2. 1-linoleoyl-2-oleoyl-phosphatidylcholine + dioxygen + 2 ferrocytochrome b5 + 2 H+ => 1-α-linolenoyl-2-oleoyl-phosphatidylcholine + 2 H2O + 2 ferricytochrome b5 (EC 1.14.19.25; RXN-8321)
   no enzyme is linked to this step in the database
3. 1-α-linolenoyl-2-oleoyl-phosphatidylcholine + dioxygen + 2 ferrocytochrome b5 + 2 H+ => 1-α-linolenoyl-2-linoleoyl-phosphatidylcholine + 2 H2O + 2 ferricytochrome b5 (EC 1.14.19.22; RXN-8330)
   no enzyme is linked to this step in the database
4. 1-oleoyl-2-oleoyl-phosphatidylcholine + dioxygen + 2 ferrocytochrome b5 + 2 H+ => 1-oleoyl-2-linoleoyl-phosphatidylcholine + 2 H2O + 2 ferricytochrome b5 (EC 1.14.19.22; RXN-8327)
   no enzyme is linked to this step in the database
5. 1-oleoyl-2-linoleoyl-phosphatidylcholine + dioxygen + 2 ferrocytochrome b5 + 2 H+ => 1-linoleoyl-2-linoleoyl-phosphatidylcholine + 2 H2O + 2 ferricytochrome b5 (EC 1.14.19.22; RXN-8322)
   no enzyme is linked to this step in the database
6. 1-linoleoyl-2-linoleoyl-phosphatidylcholine + dioxygen + 2 ferrocytochrome b5 + 2 H+ => 1-α-linolenoyl-2-linoleoyl-phosphatidylcholine + 2 H2O + 2 ferricytochrome b5 (EC 1.14.19.25; RXN-8323)
   no enzyme is linked to this step in the database
7. 1-α-linolenoyl-2-linoleoyl-phosphatidylcholine + dioxygen + 2 ferrocytochrome b5 + 2 H+ => 1-α-linolenoyl-2-α-linolenoyl-phosphatidylcholine + 2 H2O + 2 ferricytochrome b5 (EC 1.14.19.25; RXN-8331)
   no enzyme is linked to this step in the database
   follows step 3
8. 1-oleoyl-2-linoleoyl-phosphatidylcholine + dioxygen + 2 ferrocytochrome b5 + 2 H+ => 1-oleoyl-2-α-linolenoyl-phosphatidylcholine + 2 H2O + 2 ferricytochrome b5 (EC 1.14.19.25; RXN-8326)
   no enzyme is linked to this step in the database
   follows step 4
9. 1-oleoyl-2-α-linolenoyl-phosphatidylcholine + dioxygen + 2 ferrocytochrome b5 + 2 H+ => 1-linoleoyl-2-α-linolenoyl-phosphatidylcholine + 2 H2O + 2 ferricytochrome b5 (EC 1.14.19.22; RXN-8324)
   no enzyme is linked to this step in the database
10. 1-linoleoyl-2-oleoyl-phosphatidylcholine + dioxygen + 2 ferrocytochrome b5 + 2 H+ => 1-linoleoyl-2-linoleoyl-phosphatidylcholine + 2 H2O + 2 ferricytochrome b5 (EC 1.14.19.22; RXN-8328)
   no enzyme is linked to this step in the database
   follows step 1
11. 1-linoleoyl-2-linoleoyl-phosphatidylcholine + dioxygen + 2 ferrocytochrome b5 + 2 H+ => 1-linoleoyl-2-α-linolenoyl-phosphatidylcholine + 2 H2O + 2 ferricytochrome b5 (EC 1.14.19.25; RXN-8329)
   no enzyme is linked to this step in the database
   follows step 5
12. 1-linoleoyl-2-α-linolenoyl-phosphatidylcholine + dioxygen + 2 ferrocytochrome b5 + 2 H+ => 1-α-linolenoyl-2-α-linolenoyl-phosphatidylcholine + 2 H2O + 2 ferricytochrome b5 (EC 1.14.19.25; RXN-8325)
   no enzyme is linked to this step in the database
   follows step 9
13. 1-oleoyl-2-palmitoyl-phosphatidylglycerol + dioxygen + 2 reduced ferredoxin [iron-sulfur] cluster + 2 H+ => 1-linoleoyl-2-palmitoyl-phosphatidylglycerol + 2 H2O + 2 oxidized ferredoxin [iron-sulfur] cluster (EC 1.14.19.23; RXN-8316)
   enzyme: 1-18:1-2-16:0-phosphatidylglycerol desaturase, encoded by LOC104610901
14. 1-linoleoyl-2-palmitoyl-phosphatidylglycerol + dioxygen + 2 reduced ferredoxin [iron-sulfur] cluster + 2 H+ => 1-α-linolenoyl-2-palmitoyl-phosphatidylglycerol + 2 H2O + 2 oxidized ferredoxin [iron-sulfur] cluster (EC 1.14.19.35; RXN-8317)
   enzyme: 1-18:2-2-16:0-phosphatidylglycerol desaturase, encoded by LOC104610901
15. 1-α-linolenoyl-2-palmitoyl-phosphatidylglycerol + dioxygen + 2 reduced ferredoxin [iron-sulfur] cluster + 2 H+ => 1-α-linolenoyl-2-(3E)-hexadecenoyl-phosphatidylglycerol + 2 H2O + 2 oxidized ferredoxin [iron-sulfur] cluster (EC 1.14.19.43; RXN-8319)
   enzyme: 1-18:3-2-16:0-phosphatidylglycerol desaturase, encoded by LOC104610901
16. 1-oleoyl-2-palmitoyl-phosphatidylglycerol + dioxygen + 2 reduced ferredoxin [iron-sulfur] cluster + 2 H+ => 1-oleoyl-2-(3E)-hexadecenoyl-phosphatidylglycerol + 2 H2O + 2 oxidized ferredoxin [iron-sulfur] cluster (EC 1.14.19.43; RXN-1725)
   enzyme: 1-18:1-2-16:0-phosphatidylglycerol desaturase, encoded by LOC104610901
17. 1-oleoyl-2-(3E)-hexadecenoyl-phosphatidylglycerol + dioxygen + 2 reduced ferredoxin [iron-sulfur] cluster + 2 H+ => 1-linoleoyl-2-(3E)-hexadecenoyl-phosphatidylglycerol + 2 H2O + 2 oxidized ferredoxin [iron-sulfur] cluster (EC 1.14.19.23; RXN-1726)
   no enzyme is linked to this step in the database
18. 1-linoleoyl-2-palmitoyl-phosphatidylglycerol + dioxygen + 2 reduced ferredoxin [iron-sulfur] cluster + 2 H+ => 1-linoleoyl-2-(3E)-hexadecenoyl-phosphatidylglycerol + 2 H2O + 2 oxidized ferredoxin [iron-sulfur] cluster (EC 1.14.19.43; RXN-8318)
   enzyme: 1-18:2-2-16:0-phosphatidylglycerol desaturase, encoded by LOC104610901
   follows step 13
19. 1-linoleoyl-2-(3E)-hexadecenoyl-phosphatidylglycerol + dioxygen + 2 reduced ferredoxin [iron-sulfur] cluster + 2 H+ => 1-α-linolenoyl-2-(3E)-hexadecenoyl-phosphatidylglycerol + 2 H2O + 2 oxidized ferredoxin [iron-sulfur] cluster (EC 1.14.19.35; RXN-1727)
   no enzyme is linked to this step in the database
   follows step 17
20. 1-palmitoyl-2-oleoyl-phosphatidylcholine + dioxygen + 2 ferrocytochrome b5 + 2 H+ => 1-palmitoyl-2-linoleoyl-phosphatidylcholine + 2 H2O + 2 ferricytochrome b5 (EC 1.14.19.22; RXN-8360)
   no enzyme is linked to this step in the database
21. 1-palmitoyl-2-linoleoyl-phosphatidylcholine + dioxygen + 2 ferrocytochrome b5 + 2 H+ => 1-palmitoyl-2-α-linolenoyl-phosphatidylcholine + 2 H2O + 2 ferricytochrome b5 (EC 1.14.19.25; RXN-8361)
   no enzyme is linked to this step in the database

Genes (1): LOC104610901

Identifier: PWY-762
Synonyms: fatty acid desaturation; polyunsaturated phospholipid biosynthesis
Pathway class: Phospholipid Biosynthesis
Evidence in the reference record: experimental
References: PMID 10677432

Summary (from the reference record of this pathway):
Fatty acids constitute a major component of plant membranes in the form of glycerolipids, mainly phosphoglycerolipids and glycosylglycerolipids. The majority of them have C16 or C18 carbon chains and are attached to the sn-1 and sn-2 positions of the glycerol backbone. In Arabidopsis, the major fatty acids are C16:0, C16:1, C16:2, C16:3, C18:1, C18:2, and C18:3. Unsaturated fatty acids are significant to membrane functions such as photosynthesis and cold tolerance. C16:3 and C18:3 together make up more than 90% of the fatty acid content of monogalactosyldiacylglycerol (MGDG), a major glycosylglycerolipid of leaf chloroplast membranes. C18:1 is desaturated from C18:0 in the form of stearoyl-ACP (oleate biosynthesis I (plants)) and is subsequently incorporated into glycerolipids. The rest of the unsaturated fatty acids, C16:1, C16:2, C16:3, C18:2 and C18:3, on the other hand, are desaturated from C16:0 or C18:1 after C16:0 and C18:1 are incorporated into glycerolipids. These latter desaturation processes are catalyzed by membrane-bound fatty acid desaturases, and occur in chloroplasts and ER. Fatty acid desaturation is best studied in Arabidopsis using desaturase mutants. The desaturation of phosphatidylglycerol occurs in the chloroplast, and the desaturation of phosphatidylcholine occurs in the ER. Note that desaturation occurs on both sn-1 and sn-2 acyl chains, and that the order of the desaturation steps on one chain versus the other is not known. Here, all the possible steps are presented.
